Vegetative structure development

Organism: Olea europaea
Source: Plant Reactome R-OEU-9031670; GO: developmental vegetative growth (GO:0080186)

Inferred computationally, by protein orthology, from the curated rice pathway; names of forms and residue numbers follow that pathway's proteins.

Part of: Growth and developmental processes
Contains the pathways:
- Regulation of leaf development
- Root structure development

Genes (sub-pathways included) (98): OE9A001167, OE9A001451, OE9A004207, OE9A004696, OE9A005782, OE9A009375, OE9A009837, OE9A011830, OE9A013272, OE9A013874, OE9A015225, OE9A016093, OE9A016545, OE9A017996, OE9A018027, OE9A018315, OE9A020970, OE9A022620, OE9A022977, OE9A023010, OE9A023230, OE9A023784, OE9A025146, OE9A025576, OE9A025774, OE9A026567, OE9A028970, OE9A029748, OE9A030793, OE9A032731, OE9A034605, OE9A035067, OE9A038727, OE9A039431, OE9A041024, OE9A042457, OE9A042975, OE9A043912, OE9A047064, OE9A047197, OE9A047896, OE9A048474, OE9A051328, OE9A054011, OE9A055023, OE9A055395, OE9A055513, OE9A056972, OE9A056993, OE9A058805, OE9A058969, OE9A059358, OE9A060402, OE9A061108, OE9A061847, OE9A061933, OE9A063265, OE9A063636, OE9A063949, OE9A065888, OE9A069032, OE9A069305, OE9A069952, OE9A070250, OE9A071274, OE9A071563, OE9A076018, OE9A076388, OE9A077313, OE9A077727, OE9A078427, OE9A079756, OE9A081300, OE9A081712, OE9A083461, OE9A084018, OE9A084647, OE9A086292, OE9A086923, OE9A089876, OE9A090215, OE9A092113, OE9A093416, OE9A095151, OE9A097589, OE9A098346, OE9A099194, OE9A103499, OE9A107903, OE9A109212, OE9A109352, OE9A110746, OE9A112496, OE9A114567, OE9A116699, OE9A118973, OE9A119268, OE9A119878